UMP biosynthesis via de novo pathway in Actinocrispum wychmicini

Class: Pyrimidine metabolism. Proteins placed by automatic annotation (unreviewed entries).

Sub-pathway: (S)-dihydroorotate from bicarbonate
Step 1 of 3: carbamoyl-phosphate synthase (glutamine-hydrolyzing) (EC 6.3.5.5); glutaminase (EC 3.5.1.2). Genes: carA (EV192_114260, A0A4V2S4W9)
  hydrogencarbonate + L-glutamine + 2 ATP + H2O = carbamoyl phosphate + L-glutamate + 2 ADP + phosphate + 2 H(+) [RHEA:18633]
  L-glutamine + H2O = L-glutamate + NH4(+) [RHEA:15889]
Step 1 of 3: carbamoyl-phosphate synthase (glutamine-hydrolyzing) (EC 6.3.5.5); carbamoyl-phosphate synthase (ammonia) (EC 6.3.4.16). Genes: carB (EV192_114261, A0A4R2IVW1)
  hydrogencarbonate + L-glutamine + 2 ATP + H2O = carbamoyl phosphate + L-glutamate + 2 ADP + phosphate + 2 H(+) [RHEA:18633]
  hydrogencarbonate + NH4(+) + 2 ATP = carbamoyl phosphate + 2 ADP + phosphate + 2 H(+) [RHEA:18029]
Step 2 of 3: aspartate carbamoyltransferase (EC 2.1.3.2). Genes: pyrB (EV192_114257, A0A4R2IX29)
  carbamoyl phosphate + L-aspartate = N-carbamoyl-L-aspartate + phosphate + H(+) [RHEA:20013]
Step 3 of 3: dihydroorotase (EC 3.5.2.3). Genes: pyrC (EV192_114258, A0A4R2IZM3)
  (S)-dihydroorotate + H2O = N-carbamoyl-L-aspartate + H(+) [RHEA:24296]

Sub-pathway: orotate from (S)-dihydroorotate (quinone route)
Step 1 of 1: dihydroorotate dehydrogenase (quinone) (EC 1.3.5.2). Genes: pyrD (EV192_106166, A0A4R2JEQ9)
  (S)-dihydroorotate + a quinone = orotate + a quinol [RHEA:30187]

Sub-pathway: UMP from orotate
Step 1 of 2: orotate phosphoribosyltransferase (EC 2.4.2.10). Genes: pyrE (EV192_101623, A0A4R2K4V2)
  orotidine 5'-phosphate + diphosphate = orotate + 5-phospho-alpha-D-ribose 1-diphosphate [RHEA:10380]
Step 2 of 2: orotidine-5'-phosphate decarboxylase (EC 4.1.1.23). Genes: pyrF (EV192_114262, A0A4R2IY11)
  orotidine 5'-phosphate + H(+) = UMP + CO2 [RHEA:11596]

Not placed at a step:
Other members. Genes: EV192_102152 (A0A4R2K6P1)
